Protein export - Borreliella lanei
KEGG pathway blan03060
Organism: Borreliella lanei (Prokaryotes > Bacteria > Spirochaetota > Borreliella)
The steps and any description are KEGG's general ones. This genome's genes are matched to them by orthology.
Class: Genetic Information Processing > Folding, sorting and degradation

[Genes]
secY (QIA23_03015): preprotein translocase subunit SecY [K03076]
secE (QIA23_02460): preprotein translocase subunit SecE [K03073]
secG (QIA23_00790): preprotein translocase subunit SecG [K03075]
secD (QIA23_03815): protein translocase subunit SecD [K03072]
secF (QIA23_03820): protein translocase subunit SecF [K03074]
yajC (QIA23_03810): preprotein translocase subunit YajC [K03210]
yidC (QIA23_02715): membrane protein insertase YidC [K03217]
secA (QIA23_01270): preprotein translocase subunit SecA [K03070; EC 7.4.2.8]
ffh (QIA23_04025): signal recognition particle protein [K03106; EC 3.6.5.4]
ffs (QIA23_02830): signal recognition particle sRNA small type [K01983]
ftsY (QIA23_00900): signal recognition particle-docking protein FtsY [K03110]
lepB (QIA23_00675): signal peptidase I [K03100; EC 3.4.21.89]
lepB (QIA23_00680): signal peptidase I [K03100; EC 3.4.21.89]
lepB (QIA23_01830): signal peptidase I [K03100; EC 3.4.21.89]
lspA (QIA23_02875): signal peptidase II [K03101; EC 3.4.23.36]
